Pyrimidine degradation in Caldimonas brevitalea DSM 7029

Genome GCF_001017435.1 (Betaproteobacteria); 7 of 7 orthologous groups present.

- SsuD, Pyrimidine monooxygenase RutA (COG2141; EC 1.14.99.46): AAW51_RS07620 (WP_047197547.1, 337 aa), AAW51_RS09565 (WP_047194427.1, 332 aa), AAW51_RS13460 (WP_047195029.1, 451 aa), AAW51_RS21165 (WP_083438482.1, 395 aa), AAW51_RS21840 (WP_047196290.1, 323 aa), AAW51_RS22830 (WP_047196443.1, 402 aa)
  (1) uracil + FMNH2 + NADH + O2 = (Z)-3-ureidoacrylate + FMN + NAD(+) + H2O + H(+). (2) thymine + FMNH2 + NADH + O2 = (Z)-2-methylureidoacrylate + FMN + NAD(+) + H2O + H(+)
- PncA, Ureidoacrylate amidohydrolase (COG1335; EC 3.5.1.110): AAW51_RS07600 (WP_047194121.1, 289 aa)
  (1) (Z)-3-ureidoacrylate + H2O + H(+) = (Z)-3-aminoacrylate + NH4(+) + CO2. (2) (Z)-2-methylureidoacrylate + H2O + H(+) = (Z)-2-methylaminoacrylate + NH4(+) + CO2
- RidA, Enamine deaminase RidA (COG0251; EC 3.5.99.10): AAW51_RS08520 (WP_047194258.1, 151 aa), AAW51_RS14545 (WP_047195180.1, 134 aa), AAW51_RS18895 (WP_053013739.1, 354 aa), AAW51_RS19130 (WP_047195884.1, 119 aa), AAW51_RS24995 (WP_047196792.1, 154 aa)
  (1) 2-iminobutanoate + H2O = 2-oxobutanoate + NH4(+). (2) 2-iminopropanoate + H2O = pyruvate + NH4(+)
- NfnB, Malonic semialdehyde reductase (COG0778; EC 1.1.1.298): AAW51_RS02270 (WP_047193321.1, 204 aa), AAW51_RS06465 (WP_047193949.1, 192 aa), AAW51_RS10195 (WP_047194532.1, 234 aa), AAW51_RS17215 (WP_047195583.1, 225 aa)
  3-hydroxypropanoate + NADP(+) = 3-oxopropanoate + NADPH + H(+)
- YdfG, 3-hydroxy acid dehydrogenase (COG4221; 1.1.1.298;EC 1.1.1.381): AAW51_RS13055 (WP_047194968.1, 303 aa), AAW51_RS19525 (WP_238947639.1, 252 aa)
  3-hydroxypropanoate + NADP(+) = 3-oxopropanoate + NADPH + H(+); L-allo-threonine + NADP(+) = aminoacetone + CO2 + NADPH
- RutF, NADH-flavin reductase (COG1853; EC 1.5.1.42): AAW51_RS00340 (WP_047193029.1, 169 aa), AAW51_RS17845 (WP_047197989.1, 203 aa), AAW51_RS30450 (WP_047197691.1, 176 aa)
  FMNH2 + NAD(+) = FMN + NADH + 2 H(+)
- UraA, Xanthine/uracil permease (COG2233): AAW51_RS00290 (WP_047193021.1, 422 aa)
